# Cyanoamino acid metabolism - Sinorhizobium fredii HH103
KEGG pathway sfh00460
Organism: Sinorhizobium fredii HH103 (Prokaryotes > Bacteria > Alphaproteobacteria > Sinorhizobium)
The steps and any description are KEGG's general ones. This genome's genes are matched to them by orthology.
Class: Metabolism > Metabolism of other amino acids

## Reactions
alpha-Aminopropiononitrile => Alanine. alpha-Aminopropiononitrile + 2 H2O <=> Alanine + Ammonia (R03542, EC 3.5.5.1). Catalysed by nitrilase: nit (SFHH103_06513).
gamma-Amino-gamma-cyanobutanoate => Glutamate. gamma-Amino-gamma-cyanobutanoate + 2 H2O <=> Glutamate + Ammonia (R01887, EC 3.5.5.1). Catalysed by nitrilase: nit.
3-Cyano-L-alanine => gamma-Glutamyl-beta-cyanoalanine. 3-Cyano-L-alanine + L-Glutamate <=> gamma-Glutamyl-beta-cyanoalanine + H2O (R03970, EC 2.3.2.2). Catalysed by gamma-glutamyltranspeptidase / glutathione hydrolase: SFHH103_02530, ggt (SFHH103_05103), SFHH103_06807.
3-Aminopropiononitrile => gamma-Glutamyl-beta-aminopropiononitrile. 3-Aminopropiononitrile + L-Glutamate <=> gamma-Glutamyl-beta-aminopropiononitrile + H2O (R03971, EC 2.3.2.2). Catalysed by gamma-glutamyltranspeptidase / glutathione hydrolase: SFHH103_02530, ggt, SFHH103_06807.
Dhurrin => (S)-4-Hydroxymandelonitrile. Dhurrin + H2O <=> (S)-4-Hydroxymandelonitrile + beta-D-Glucose (R10035, EC 3.2.1.21). Catalysed by beta-glucosidase: SFHH103_02955.
Glycine <=> L-Serine. 5,10-Methylenetetrahydrofolate + Glycine + H2O <=> Tetrahydrofolate + L-Serine (R00945, EC 2.1.2.1). Catalysed by glycine hydroxymethyltransferase: glyA (SFHH103_00889).
Prunasin => Mandelonitrile. Prunasin + H2O <=> Mandelonitrile + D-Glucose (R02558, EC 3.2.1.21). Catalysed by beta-glucosidase: SFHH103_02955.
Amygdalin => Prunasin. Prunasin + D-Glucose <=> Amygdalin + H2O (R02985, EC 3.2.1.21). Catalysed by beta-glucosidase: SFHH103_02955.
Lotaustralin => (2R)-2-Hydroxy-2-methylbutanenitrile. Lotaustralin + H2O <=> (2R)-2-Hydroxy-2-methylbutanenitrile + beta-D-Glucose (R10039, EC 3.2.1.21). Catalysed by beta-glucosidase: SFHH103_02955.
Linamarin => Acetone cyanohydrin. Linamarin + H2O <=> Acetone cyanohydrin + beta-D-Glucose (R10040, EC 3.2.1.21). Catalysed by beta-glucosidase: SFHH103_02955.

## Compounds on the reference map, across all species
Ammonia; Glycine; L-Aspartate; L-Serine; L-Phenylalanine; L-Tyrosine; L-Cysteine; L-Asparagine; L-Valine; Glutamate; L-Isoleucine; Formamide; Mandelonitrile; Prunasin; Hydrogen cyanide; Alanine; Linamarin; 3-Cyano-L-alanine; Acetone cyanohydrin; N-Hydroxy-L-tyrosine; (E)-2-Methylpropanal oxime; (S)-4-Hydroxymandelonitrile; (E)-4-Hydroxyphenylacetaldoxime; Dhurrin; 3-Aminopropiononitrile; gamma-Glutamyl-beta-cyanoalanine; alpha-Aminopropiononitrile; gamma-Amino-gamma-cyanobutanoate; gamma-Glutamyl-beta-aminopropiononitrile; Amygdalin; Lotaustralin; N,N-Dihydroxy-L-tyrosine; Phenylacetonitrile; (Z)-Phenylacetaldehyde oxime; (2R)-2-Hydroxy-2-methylbutanenitrile; (E)-2-Methylbutanal oxime; N-Hydroxy-L-phenylalanine; (E)-Phenylacetaldoxime; N,N-Dihydroxy-L-phenylalanine; N-Hydroxy-L-isoleucine; N,N-Dihydroxy-L-isoleucine; (Z)-2-Methylbutanal oxime; N-Hydroxy-L-valine; N,N-Dihydroxy-L-valine; (Z)-2-Methylpropanal oxime

## Related pathways
Alanine, aspartate and glutamate metabolism; Glycine, serine and threonine metabolism; Cysteine and methionine metabolism; Valine, leucine and isoleucine biosynthesis; Tyrosine metabolism; Phenylalanine metabolism; beta-Alanine metabolism; Selenocompound metabolism; D-Amino acid metabolism; Glutathione metabolism; Nitrogen metabolism
